Organism: Herbihabitans rhizosphaerae. Proteins placed by automatic annotation (unreviewed entries).

Sub-pathway: (S)-malate from isocitrate
Step 2 of 2: malate synthase (EC 2.3.3.9). Genes: EV193_10752 (A0A4Q7KLF5)
  glyoxylate + acetyl-CoA + H2O = (S)-malate + CoA + H(+) [RHEA:18181]

Pathway: glyoxylate cycle (carbohydrate metabolism) in Herbihabitans rhizosphaerae.
